Gut microbiome atlas model msp_0235, a genome-scale metabolic model of unclassified Bacteroides (metagenomic species pangenome msp_0235): subsystems with one or two reactions
The model file names no subsystems; reactions are grouped by the subsystem or pathway that their identifiers have in BiGG, VMH, KEGG or MetaCyc, so a group may be only a fragment of its pathway.

(aminomethyl)phosphonate degradation
- H2O + PPi -> 2 Phosphate + 2 H+ in the cytosol. Pyrophosphate phosphohydrolase (EC 3.6.1.1), no gene assigned.

Tropane, piperidine and pyridine alkaloid biosynthesis
- 2 Putrescine <-> NH3 + Homospermidine in the cytosol. Putrescine:putrescine 4-aminobutyltransferase (ammonia-forming) (EC 2.5.1.44), no gene assigned.

pyruvate fermentation to acetate and lactate I
- NAD + CoA + Pyruvate -> NADH + CO2 + Acetyl-CoA in the cytosol. pyruvate:NAD+ 2-oxidoreductase (CoA-acetylating) (EC 1.2.4.1, 1.8.1.4, 2.3.1.12, 1.2.1.51), no gene assigned.

superoxide radicals degradation
- 2 O2- -> O2 + H2O2 in the cytosol. Superoxide:superoxide oxidoreductase (EC 1.15.1.1), no gene assigned.

glucose and glucose-1-phosphate degradation
- H2O + Glucose-1-phosphate -> Phosphate + D-Glucose + H+ in the cytosol. D-Glucose-1-phosphate phosphohydrolase (EC 3.1.3.10), no gene assigned.

superpathway of chorismate metabolism
- H2O + GTP -> Formate + H+ + 7,8-Dihydroneopterin 3'-triphosphate in the cytosol. GTP 7,8-8,9-dihydrolase (EC 3.5.4.16), no gene assigned.

S-methyl-5-thio-alpha-D-ribose 1-phosphate degradation II
- MTTL + O-Acetyl-L-homoserine -> Acetate + L-Methionine + H+ in the cytosol. O-Acetyl-L-homoserine acetate-lyase (adding methanethiol) (EC 2.5.1.49, 4.2.99.10), no gene assigned.

pentose phosphate pathway (oxidative branch) I
- NADP + D-glucose-6-phosphate <-> NADPH + H+ + 6-phospho-D-glucono-1-5-lactone in the cytosol. D-Glucose-6-phosphate:NADP+ 1-oxoreductase (EC 1.1.1.49), no gene assigned.

sorbitol biosynthesis II
- D-Glucose + D-Fructose -> Gluconolactone + Sorbitol in the cytosol. D-Glucose:D-fructose oxidoreductase (EC 1.1.99.28), no gene assigned.

beta-alanine biosynthesis II
- ATP + CoA + H+ + Propionate -> PPi + AMP + Propionyl-CoA in the cytosol. Propanoate:CoA ligase (AMP-forming) (EC 6.2.1.17, 6.2.1.1), no gene assigned.

glycerol degradation V
- Phosphoenolpyruvate + Glycerone -> Pyruvate + Glycerone-phosphate in the cytosol. Phosphoenolpyruvate:glycerone phosphotransferase (EC 2.7.1.121), no gene assigned.

choline-O-sulfate degradation
- H2O + Choline sulfate -> Sulfate + H+ + Choline in the cytosol. Choline sulfate sulfohydrolase (EC 3.1.6.6), no gene assigned.

Fatty acid elongation
- CoA + 3-Oxohexanoyl-CoA -> Acetyl-CoA + Butyryl-CoA in the cytosol. Acetyl-CoA:acetyl-CoA C-acetyltransferase (EC 2.3.1.9, 2.3.1.16), no gene assigned.

Synthesis and degradation of ketone bodies
- NAD + (R)-3-Hydroxybutanoate <-> NADH + H+ + Acetoacetate in the cytosol. (R)-3-Hydroxybutanoate:NAD+ oxidoreductase (EC 1.1.1.30), no gene assigned.
- H2O + Acetyl-CoA + Acetoacetyl-CoA -> CoA + H+ + HMG-CoA in the cytosol. (S)-3-Hydroxy-3-methylglutaryl-CoA acetoacetyl-CoA-lyase (EC 2.3.3.10, 4.1.3.5), no gene assigned.

superpathway of (Kdo)2-lipid A biosynthesis
- D-Arabinose5-phosphate <-> D-Ribulose5-phosphate in the cytosol. D-Arabinose-5-phosphate ketol-isomerase (EC 5.3.1.13), no gene assigned.

succinoglycan biosynthesis
- UDP-galactose + Undecaprenylphosphate <-> UMP + alpha-D-Galactosyl-diphosphoundecaprenol in the cytosol. UDP galactose:undecaprenyl-phosphate galactose phosphotransferase (EC 2.7.8.6), no gene assigned.

L-idonate degradation
- NADH + H+ + 5-Dehydrogluconate -> NAD + GLCN in the cytosol. D-Gluconate:NAD+ 5-oxidoreductase (EC 1.1.1.69), no gene assigned.
- NADPH + H+ + 5-Dehydrogluconate -> NADP + GLCN in the cytosol. D-Gluconate:NADP+ 5-oxidoreductase (EC 1.1.1.69), no gene assigned.

sedoheptulose bisphosphate bypass
- ATP + Sedoheptulose7-phosphate -> ADP + Sedoheptulose 1,7-bisphosphate in the cytosol. ATP:Sedoheptulose 7-phosphate 1-phosphotransferase (EC 2.7.1.11), no gene assigned.

homospermidine biosynthesis
- Putrescine + Spermidine <-> 1,3-Propanediamine + Homospermidine in the cytosol. Spermidine:putrescine 4-aminobutyltransferase (EC 2.5.1.45, 2.5.1.44), no gene assigned.

L-lysine biosynthesis I
- Pyruvate + L-Aspartate4-semialdehyde -> 2 H2O + H+ + Dihydrodipicolinate in the cytosol. L-Aspartate-4-semialdehyde hydro-lyase (adding pyruvate and (EC 4.2.1.52), no gene assigned.

C5-Branched dibasic acid metabolism
- ATP + CoA + Itaconate <-> ADP + Phosphate + Itaconyl-CoA in the cytosol. Itaconate:CoA ligase (ADP-forming) (EC 6.2.1.5), no gene assigned.

Cyanoamino acid metabolism
- H2O + (R)-Amygdalin -> D-Glucose + (R)-Prunasin in the cytosol. amygdalin beta-glucosidase (EC 3.2.1.117), no gene assigned.
- H2O + (R)-Prunasin -> D-Glucose + Mandelonitrile in the cytosol. (R)-Prunasin beta-D-glucohydrolase (EC 3.2.1.118), no gene assigned.

L-valine degradation I
- FADH2 + Methacrylyl-CoA -> FAD + Isobutyryl-CoA in the cytosol. 2-Methylpropanoyl-CoA:(acceptor) 2,3-oxidoreductase (EC 1.3.99.3, 1.3.99.12), no gene assigned.

phenylmercury acetate degradation
- NADP + Hg -> NADPH + H+ + Hg2+ in the cytosol. Hg:NADP+ oxidoreductase (EC 1.16.1.1), no gene assigned.

superpathway of seleno-compound metabolism
- O-Acetyl-L-serine + Selenide <-> Acetate + H+ + Selenocysteine in the cytosol. O3-Acetyl-L-serine acetate-lyase (adding hydrogen sulfide) (EC 2.5.1.47), no gene assigned.

Aminobenzoate degradation
- 2 NADH + O2 + 2 H+ + Anthranilyl-CoA -> H2O + 2 NAD + 2-Amino-5-oxo-cyclohex-1-enecarboxy-CoA in the cytosol. anthranilyl-CoA,NADH:oxygen oxidoreductase (de-aromatizing) (EC 1.14.13.40), no gene assigned.
- 2 NADPH + O2 + 2 H+ + Anthranilyl-CoA -> H2O + 2 NADP + 2-Amino-5-oxo-cyclohex-1-enecarboxy-CoA in the cytosol. anthranilyl-CoA,NADH:oxygen oxidoreductase (de-aromatizing) (EC 1.14.13.40), no gene assigned.

4-hydroxyphenylacetate degradation
- H+ + 5-Carboxy-2-oxohept-3-enedioate -> CO2 + 2-Oxohept-3-enedioate in the cytosol. 5-Oxopent-3-ene-1,2,5-tricarboxylate carboxy-lyase (EC 4.1.1.68), no gene assigned.

D-Arginine and D-ornithine metabolism
- H2O + NADP + 2,4-Diaminopentanoate <-> NADPH + NH3 + H+ + 2-Amino-4-oxopentanoate in the cytosol. D-threo-2,4-diaminopentanoate:NADP+ oxidoreductase(phosphorylating) (EC 1.2.1.12, 1.4.1.12), no gene assigned.

enterobacterial common antigen biosynthesis
- 2-Oxoglutarate + dTDP-4-amino-4,6-dideoxy-D-galactose -> L-Glutamate + dTDP-4-oxo-6-deoxy-D-glucose in the cytosol. dTDP-4-amino-4,6-dideoxy-D-galactose:2-oxoglutarate aminotransferase (EC 2.6.1.59, 2.6.1.33), no gene assigned.
- UDP-N-acetylglucosamine + Undecaprenylphosphate <-> UMP + Undecaprenyl diphospho N-acetyl-glucosamine in the cytosol. UDP-N-acetylglucosamine:undecaprenylphosphate N-acetylglucosamine -1-phosphate transferase (EC 2.7.8.33), no gene assigned.

lactose degradation II
- H2O + 3-Ketolactose -> beta-D-Glucose + 3-Keto-beta-D-galactose in the cytosol. 3-Ketolactose galactohydrolase (EC 3.2.1.23), no gene assigned.

Phenylpropanoid biosynthesis
- H2O + beta-D-Glucosyl-2-coumarinate -> D-Glucose + 2-Coumarinate in the cytosol. beta-D-Glucosyl-2-coumarinate glucohydrolase (EC 3.2.1.21), no gene assigned.
- S-Adenosyl-L-methionine + 5-Hydroxyferuloyl-CoA <-> S-Adenosyl-homocysteine + H+ + Sinapoyl-CoA in the cytosol. S-adenosyl-L-methionine:caffeoyl-CoA 3-O-methyltransferase (EC 2.1.1.104), no gene assigned.

Chlorocyclohexane and chlorobenzene degradation
- NAD + 2,5-Dichloro-2,5-cyclohexadiene-1,4-diol -> NADH + H+ + 2,5-Dichlorohydroquinone in the cytosol. 2,5-dichloro-2,5-cyclohexadiene-1,4-diol:NAD+ oxidoreductase (EC 1.3.1.-), no gene assigned.

Polycyclic aromatic hydrocarbon degradation
- NAD + Phthalate-4,5-cis-dihydrodiol -> NADH + H+ + 4,5-Dihydroxyphthalate in the cytosol. cis-4,5-dihydroxycyclohexa-1(6),2-diene-1,2-dicarboxylate:NAD+ (EC 1.3.1.64), no gene assigned.

Styrene degradation
- Acetate + Lactoyl-CoA <-> Acetyl-CoA + L-Lactate in the cytosol. rxn03798 (EC 2.8.3.1), no gene assigned.
- Acetyl-CoA + Acrylate <-> Acetate + Acrylyl-CoA in the cytosol. rxn03799 (EC 2.8.3.12), no gene assigned.

poly(ribitol phosphate) wall teichoic acid biosynthesis I (B. subtilis)
- UDP-N-acetyl-D-mannosamine + Undecaprenyl diphospho N-acetyl-glucosamine <-> UDP + N-Acetyl-beta-D-mannosaminyl-1,4-N-acetyl-D- glucosaminyldiphosphoundecaprenol in the cytosol. UDP-N-acetyl-D-mannosamine:N-acetyl-beta-D- (EC 2.4.1.187), no gene assigned.

acetyl-CoA fermentation to butanoate II
- NADPH + H+ + Acetoacetyl-CoA -> NADP + 3-Hydroxybutanoyl-CoA in the cytosol. (S)-3-Hydroxybutanoyl-CoA:NADP+ oxidoreductase (EC 1.1.1.157), no gene assigned.

Butirosin and neomycin biosynthesis
- NADH + FMN + H+ -> NAD + FMNH2 in the cytosol. FMNH2:NAD+ oxidoreductase (EC 1.5.1.29), no gene assigned.
- NADPH + FMN + H+ -> NADP + FMNH2 in the cytosol. FMNH2:NADP+ oxidoreductase (EC 1.5.1.29), no gene assigned.

Limonene and pinene degradation
- H2O + NAD + Perillaldehyde -> NADH + 2 H+ + Perillic acid in the cytosol. Aldehyde:NAD+ oxidoreductase (EC 1.2.1.3), no gene assigned.

Biosynthesis of ansamycins
- ribose-5-phosphate + Aminofructose 6-phosphate -> Sedoheptulose7-phosphate + Iminoerythrose 4-phosphate in the cytosol. sedoheptulose-7-phosphate:D-glyceraldehyde-3-phosphate (EC 2.2.1.1), no gene assigned.

Biosynthesis of vancomycin group antibiotics
- H+ + Pyridoxamine phosphate + dTDP 1-ester with (6R)-5,6-dihydro-4-hydroxy-6-methyl-5-oxo-2H-pyran <-> Pyridoxal phosphate + dTDP-3-amino-2,3,6-trideoxy-D-threo-hexopyranos-4-ulose in the cytosol. rxn04480, no gene assigned.

Caprolactam degradation
- FADH2 + 5-Carboxy-2-pentenoyl-CoA -> FAD + Adipyl-CoA in the cytosol. dicarboxylate acyl-coa dehydrogenase (c6:0) (EC 1.3.99.-), no gene assigned.

Arachidonic acid metabolism
- 2 GSH + 5(S)-HPETE -> H2O + Oxidized glutathione + 5-HETE in the cytosol. Glutathione: 5-HPETE oxidoreductase (EC 1.11.1.9), no gene assigned.
- 2 GSH + 15(S)-HPETE -> H2O + Oxidized glutathione + 15(S)-HETE in the cytosol. Glutathione: 15-HPETE oxidoreductase (EC 1.11.1.9), no gene assigned.

colanic acid building blocks biosynthesis
- GDP-4-dehydro-D-rhamnose <-> GDP-4-keto-6-L-deoxygalactose in the cytosol. rxn04865 (EC 1.1.1.271), no gene assigned.

adenosylcobalamin biosynthesis II (aerobic)
- S-Adenosyl-homocysteine + H+ + Precorrin 2 -> S-Adenosyl-L-methionine + Precorrin 1 in the cytosol. S-adenosyl-L-methionine:precorrin-1 C-methyltransferase (EC 2.1.1.107), no gene assigned.
- S-Adenosyl-homocysteine + H+ + Precorrin 1 -> S-Adenosyl-L-methionine + UroporphyrinogenIII in the cytosol. S-adenosyl-L-methionine:uroporphyrinogen-III C-methyltransferase (EC 2.1.1.107), no gene assigned.

glycine betaine biosynthesis IV (from glycine)
- S-Adenosyl-L-methionine + Sarcosine -> S-Adenosyl-homocysteine + H+ + Dimethylglycine in the cytosol. S-adenosyl-L-methionine:sarcosine N-methyltransferase (EC 2.1.1.156, 2.1.1.157), no gene assigned.
- S-Adenosyl-homocysteine + H+ + BET -> S-Adenosyl-L-methionine + Dimethylglycine in the cytosol. S-adenosyl-L-methionine:N,N-dimethylglycine N-methyltransferase (EC 2.1.1.157), no gene assigned.

kojibiose degradation
- Phosphate + H+ + 2-alpha-D-Glucosyl-D-glucose <-> D-Glucose + beta-D-Glucose 1-phosphate in the cytosol. 2-alpha-D-glucosyl-D-glucose:phosphate beta-D-glucosyltransferase (EC 2.4.1.230), no gene assigned.

long-chain fatty acid activation
- ATP + CoA + H+ + Myristic acid -> PPi + AMP + Myristoyl-CoA in the cytosol. fatty-acid--CoA ligase (tetradecanoate) (EC 6.2.1.3), no gene assigned.

N-Glycan biosynthesis
- GDP-mannose + Dolichyl phosphate <-> GDP + Dolichyl phosphate D-mannose in the cytosol. GDPmannose:dolichyl-phosphate O-beta-D-mannosyltransferase (EC 2.4.1.83), no gene assigned.

Glycosphingolipid biosynthesis - ganglio series
- H2O + GM2 -> N-Acetyl-D-chondrosamine + GM3 in the cytosol. N-Acetyl-D-galactosaminyl-(N-acetylneuraminyl)-D-galactosyl-D- (EC 3.2.1.52), no gene assigned.

Penicillin and cephalosporin biosynthesis
- H2O + Penam -> H+ + Penicilloic acid in the cytosol. Penicillin hydrolase (EC 3.5.2.6), no gene assigned.

Steroid biosynthesis
- NADP + 4alpha-Methylzymosterol-4-carboxylate <-> NADPH + CO2 + 3-Keto-4-methylzymosterol in the cytosol. rxn07325 (EC 1.1.1.170), no gene assigned.

UREA CYCLE
- 2 ATP + NH3 + H2CO3 -> 2 ADP + Phosphate + H+ + Carbamoylphosphate in the cytosol. rxn07456 (EC 6.3.5.5), no gene assigned.

vancomycin resistance I
- H2O + Ala-Ala <-> 2 D-Alanine in the cytosol. D-Ala-D-Ala dipeptidase (EC 3.4.13.22, 3.4.17.14), no gene assigned.

Biosynthesis of unsaturated fatty acids
- NADPH + H+ + 3-Oxostearoyl-CoA -> NADP + 3-Hydroxystearoyl-CoA in the cytosol. rxn07573 (EC 1.1.1.-), no gene assigned.

superpathway of cytosolic glycolysis (plants), pyruvate dehydrogenase and TCA cycle
- NAD + CoA + 2-Oxoglutarate -> NADH + CO2 + Succinyl-CoA in the cytosol. 2-Oxogluterate dehydrogenase (EC 1.2.4.2, 1.8.1.4, 2.3.1.61), no gene assigned.

superpathway of fatty acid biosynthesis II (plant)
- NADH + H+ + (2E)-Hexadecenoyl-[acp] -> NAD + Palmitoyl-ACP in the cytosol. enoyl-[acyl-carrier-protein] reductase (NADH) (n-C16:0) (EC 1.3.1.9), no gene assigned.
- H2O + Palmitoyl-ACP -> H+ + Palmitate + ACP in the cytosol. fatty-acyl-ACP hydrolase (EC 3.1.2.14), no gene assigned.

palmitate biosynthesis I (animals and fungi)
- NADPH + H+ + (2E)-Hexadecenoyl-[acp] -> NADP + Palmitoyl-ACP in the cytosol. enoyl-[acyl-carrier-protein] reductase (NADPH) (n-C16:0) (EC 1.3.1.10), no gene assigned.

superpathway of branched chain amino acid biosynthesis
- NADPH + H+ + 2-Aceto-2-hydroxybutanoate -> NADP + 2,3-Dihydroxy-3-methylvalerate in the cytosol. ketol-acid reductoisomerase (2-Acetolactate) (EC 1.1.1.86), no gene assigned.

spermine and spermidine degradation I
- Acetyl-CoA + Spermidine -> CoA + H+ + N1-Acetylspermidine in the cytosol. Spermidine acetyltransferase (EC 2.3.1.57), no gene assigned.

Flavone and flavonol biosynthesis
- H2O + Luteolin 7-O-[beta-D-glucuronosyl-(1->2)-beta-D-glucuronide]-4'-O-beta-D- glucuronide -> Glucuronate + Luteolin 7-O-beta-D-diglucuronide in the cytosol. beta-D-glucuronoside glucuronosohydrolase (EC 3.2.1.31), no gene assigned.

1,5-anhydrofructose degradation
- NADPH + H+ + 1,5-Anhydro-D-fructose -> NADP + 1,5-Anhydro-D-mannitol in the cytosol. 1,5-anhydro-D-mannitol:NADP+ oxidoreductase (EC 1.1.1.292), no gene assigned.

Drug metabolism - cytochrome P450
- GSH + Aldophosphamide <-> H2O + 4-Glutathionyl cyclophosphamide in the cytosol. aldophosphamide:glutathione R-transferase (EC 2.5.1.18), no gene assigned.
- H2O + Monoethylglycinexylidide <-> H+ + 2,6-DMA + N-Ethylglycine in the cytosol. Monoethylglycinexylidide amidohydrolase (EC 3.1.1.1), no gene assigned.

Fluorobenzoate degradation
- GSH + R-CN <-> H+ + HCN + R-S-Glutathione in the cytosol. Glutathione S-transferase (EC 2.5.1.18), no gene assigned.

sulfide oxidation III (persulfide dioxygenase)
- H2O + O2 + S-Sulfanylglutathione -> GSH + Sulfite in the cytosol. S-sulfanylglutathione:oxygen oxidoreductase (EC 1.13.11.18), no gene assigned.

ketogluconate metabolism
- NADP + L-Sorbosonate <-> NADPH + H+ + 2,5-diketo-D-gluconate in the cytosol. 2-dehydro-L-idonate:NADP+ 5-oxidoreductase (EC 1.1.1.274), no gene assigned.

ATP biosynthesis
- ADP [cytosol] + Phosphate [cytosol] + 4 H+ [extracellularC] -> H2O [cytosol] + ATP [cytosol] + 3 H+ [cytosol]. ATP synthase (four protons for one ATP) (periplasm) (EC 3.6.3.14, 7.1.2.2), no gene assigned.

L-leucine degradation I
- ADP + Phosphate + Isovaleryl-CoA -> ATP + CoA + Isovaleric acid in the cytosol. 4-Methyl-2-oxopentanoate:NAD+ oxidoreductase (EC 1.2.1.25), no gene assigned.